Organism: Martelella lutilitoris. Proteins placed by automatic annotation (unreviewed entries).

Sub-pathway: CDP-diacylglycerol from sn-glycerol 3-phosphate
Step 3 of 3: phosphatidate cytidylyltransferase (EC 2.7.7.41). Genes: FF124_16900 (A0A5C4JMX9)
  a 1,2-diacyl-sn-glycero-3-phosphate + CTP + H(+) = a CDP-1,2-diacyl-sn-glycerol + diphosphate [RHEA:16229]

Pathway: CDP-diacylglycerol biosynthesis (phospholipid metabolism) in Martelella lutilitoris.
